MapMan bin: Nucleotide metabolism > pyrimidines > de novo biosynthesis > carbamoyl phosphate synthetase heterodimer > small subunit
Species: Daucus carota
Database: MapMan bin assignment (PLAZA 5.0)
Identifier: 6.2.1.1.2
Parent bin: Nucleotide metabolism > pyrimidines > de novo biosynthesis > carbamoyl phosphate synthetase heterodimer

Genes assigned to this bin (1):
- DCAR_014347
